Regulon: Dca25775 targets
Species: Dianthus caryophyllus
Database: PlantRegMap
Method: promoter scan with the factor's binding motif, no further support

Genes with the motif in their promoter (447):
Dca62340, Dca12612, Dca48266, Dca29258, Dca45606, Dca29756, Dca45165, Dca61934, Dca40518, Dca16459, Dca42111, Dca26151, Dca39335, Dca1840, Dca13102, Dca19631, Dca48887, Dca34888, Dca21979, Dca37806, Dca55108, Dca7353, Dca5022, Dca50165, Dca28417,
Dca54492, Dca4210, Dca57248, Dca44940, Dca4194, Dca32735, Dca3015, Dca20175, Dca29968, Dca2393, Dca56989, Dca31876, Dca42629, Dca3524, Dca21249, Dca44932, Dca44991, Dca9461, Dca38195, Dca47115, Dca33328, Dca11268, Dca28650, Dca7422, Dca44516,
Dca11702, Dca19968, Dca26984, Dca16675, Dca44454, Dca33847, Dca36043, Dca60901, Dca59210, Dca54676, Dca26346, Dca33851, Dca7453, Dca14296, Dca46095, Dca26180, Dca28354, Dca51476, Dca43168, Dca39638, Dca13587, Dca2726, Dca2654, Dca56935, Dca43121,
Dca42741, Dca22079, Dca43954, Dca56885, Dca61573, Dca39432, Dca33258, Dca4969, Dca57253, Dca61614, Dca30212, Dca13438, Dca42558, Dca32348, Dca29313, Dca56241, Dca33069, Dca57380, Dca39516, Dca59088, Dca35221, Dca45143, Dca18631, Dca52049, Dca21921,
Dca26338, Dca10199, Dca7250, Dca28617, Dca38400, Dca13115, Dca28612, Dca32416, Dca17599, Dca55653, Dca44933, Dca37138, Dca5722, Dca4370, Dca19322, Dca24784, Dca36021, Dca48845, Dca40643, Dca38948, Dca23159, Dca1448, Dca19149, Dca5919, Dca51718,
Dca49200, Dca58116, Dca49245, Dca50040, Dca41281, Dca52400, Dca14464, Dca33701, Dca30595, Dca30132, Dca468, Dca20228, Dca34705, Dca52415, Dca49214, Dca10244, Dca15765, Dca33156, Dca11103, Dca3752, Dca3102, Dca31305, Dca21215, Dca45417, Dca14945,
Dca56790, Dca51734, Dca37732, Dca47873, Dca2811, Dca53735, Dca53894, Dca15231, Dca35246, Dca21213, Dca17607, Dca20518, Dca62558, Dca54991, Dca26922, Dca45335, Dca16562, Dca38534, Dca49301, Dca36835, Dca61719, Dca54426, Dca12938, Dca42795, Dca12967,
Dca7466, Dca38692, Dca34188, Dca5781, Dca4233, Dca4278, Dca50331, Dca48709, Dca40790, Dca54170, Dca17466, Dca42880, Dca28209, Dca44074, Dca11454, Dca30613, Dca17273, Dca45753, Dca23859, Dca6008, Dca26734, Dca36076, Dca28522, Dca23948, Dca58367,
Dca45179, Dca30289, Dca12235, Dca34952, Dca45068, Dca30275, Dca24026, Dca40109, Dca41463, Dca23268, Dca16734, Dca11512, Dca44160, Dca25244, Dca23932, Dca46546, Dca7547, Dca23762, Dca23012, Dca24629, Dca19031, Dca44267, Dca23266, Dca10066, Dca43192,
Dca30921, Dca59087, Dca39579, Dca8557, Dca56368, Dca57835, Dca46231, Dca27432, Dca35340, Dca60260, Dca25375, Dca49255, Dca6736, Dca52560, Dca7519, Dca51691, Dca38110, Dca59713, Dca33041, Dca9140, Dca24755, Dca17982, Dca27360, Dca46606, Dca13753,
Dca14135, Dca30002, Dca57728, Dca51410, Dca14227, Dca27588, Dca61148, Dca4975, Dca26069, Dca32702, Dca43545, Dca6262, Dca26670, Dca50087, Dca40761, Dca16725, Dca9857, Dca51884, Dca30589, Dca29994, Dca52043, Dca51046, Dca55441, Dca51156, Dca18340,
Dca1400, Dca5910, Dca40499, Dca54159, Dca5423, Dca61957, Dca21110, Dca48924, Dca54512, Dca57620, Dca3462, Dca28870, Dca30120, Dca25559, Dca3156, Dca47597, Dca61488, Dca26451, Dca7420, Dca46734, Dca27765, Dca25374, Dca46962, Dca6590, Dca22923,
Dca2423, Dca119, Dca7436, Dca42606, Dca36976, Dca23026, Dca18051, Dca21197, Dca4334, Dca21634, Dca11765, Dca32950, Dca14967, Dca9756, Dca34439, Dca11571, Dca42583, Dca19562, Dca43365, Dca2287, Dca4636, Dca30112, Dca10396, Dca21464, Dca42739,
Dca30920, Dca46488, Dca20607, Dca5145, Dca4276, Dca27160, Dca36909, Dca25390, Dca45619, Dca6976, Dca16963, Dca7168, Dca48950, Dca17501, Dca29497, Dca50125, Dca39515, Dca10918, Dca59398, Dca44480, Dca42020, Dca30614, Dca47941, Dca49837, Dca52316,
Dca37104, Dca35461, Dca44939, Dca21069, Dca36143, Dca4901, Dca12083, Dca53053, Dca41466, Dca47911, Dca30602, Dca3179, Dca8868, Dca44541, Dca3696, Dca684, Dca28351, Dca54049, Dca33417, Dca14482, Dca51642, Dca21473, Dca11519, Dca53630, Dca19550,
Dca31958, Dca35168, Dca26034, Dca49282, Dca6074, Dca46464, Dca53812, Dca20266, Dca47220, Dca22780, Dca13510, Dca16214, Dca13015, Dca59316, Dca22878, Dca26697, Dca53349, Dca45222, Dca2958, Dca60805, Dca26696, Dca24787, Dca42305, Dca19411, Dca49613,
Dca1791, Dca50971, Dca17074, Dca54821, Dca11969, Dca54106, Dca35561, Dca14211, Dca57329, Dca25373, Dca29312, Dca23241, Dca21463, Dca21119, Dca19124, Dca47167, Dca13775, Dca15526, Dca4033, Dca22516, Dca26013, Dca56033, Dca12121, Dca8895, Dca31603,
Dca60978, Dca36368, Dca50633, Dca46197, Dca8846, Dca50848, Dca17801, Dca15739, Dca40350, Dca18250, Dca57141, Dca5090, Dca58993, Dca53439, Dca17832, Dca11042, Dca50849, Dca35891, Dca34076, Dca23755, Dca17351, Dca8637
